Bordetella parapertussis J282

Carbohydrate-active enzymes of this genome, by CAZy family (locus or protein name [GenBank protein]).
Taxonomy ID: 519
Lineage: cellular organisms; Bacteria; Pseudomonadati; Pseudomonadota; Betaproteobacteria; Burkholderiales; Alcaligenaceae; Bordetella
Glycoside Hydrolases (GH) in 15 proteins; GlycosylTransferases (GT) in 39 proteins; Carbohydrate Esterases (CE) in 3 proteins; Carbohydrate-Binding Modules (CBM) in 5 proteins

GH3
  FYB31_13125 (NagZ) [QGC05782.1]
GH23
  FYB31_01045 [QGC03644.1]
  FYB31_05890 [QGC04514.1]
GH23+CBM50+CBM50
  FYB31_19560 [QGC06932.1]
GH31
  FYB31_18960 [QGC06828.1]
GH73
  FYB31_14510 (FlgJ) [QGC06020.1]
GH77
  FYB31_07330 (MalQ) [QGC04767.1]
GH102
  FYB31_21130 [QGC07222.1]
GH103
  FYB31_16170 [QGC06308.1]
  FYB31_15875 (MltB) [QGC06257.1]
GHnc
  FYB31_09895 [QGC05202.1]
  FYB31_20580 [QGC07122.1]
  FYB31_14185 (MltG) [QGC05962.1]
GT1
  FYB31_02465 [QGC03908.1]
GT2
  FYB31_18290 [QGC06706.1]
  FYB31_10300 (PgaC) [QGC05270.1]
  FYB31_19495 [QGC06920.1]
  FYB31_13420 [QGC05830.1]
  FYB31_06995 [QGC04707.1]
GT4
  FYB31_00770 [QGC03592.1]
  FYB31_07015 [QGC04711.1]
  FYB31_13430 [QGC05832.1]
  FYB31_04060 [QGC04190.1]
  FYB31_00705 [QGC03581.1]
  FYB31_04045 [QGC04187.1]
  FYB31_00465 [QGC03535.1]
  FYB31_00750 [QGC07482.1]
  FYB31_04055 [QGC04189.1]
  FYB31_00785 [QGC03595.1]
  FYB31_01005 [QGC03636.1]
  FYB31_13400 [QGC05826.1]
  FYB31_21500 [QGC07290.1]
  FYB31_01110 [QGC03657.1]
  FYB31_13415 [QGC05829.1]
  FYB31_04065 [QGC04191.1]
GT5
  FYB31_07370 (GlgA) [QGC04769.1]
GT9
  FYB31_00810 (WaaC) [QGC03600.1]
  FYB31_13385 [QGC05823.1]
GT19
  FYB31_14275 (LpxB) [QGC05977.1]
GT28
  FYB31_19090 (MurG) [QGC06853.1]
GT30
  FYB31_00815 [QGC03601.1]
GT51
  FYB31_13815 [QGC05901.1]
  FYB31_00380 [QGC03519.1]
  FYB31_08960 (PbpC) [QGC07548.1]
  FYB31_20010 (MtgA) [QGC07015.1]
GT104
  FYB31_09915 (EarP) [QGC05206.1]
GT119
  FYB31_19095 (FtsW) [QGC06854.1]
  FYB31_20645 (RodA) [QGC07134.1]
GT121
  FYB31_17670 [QGC06589.1]
GTnc
  FYB31_00745 [QGC03588.1]
  FYB31_17675 [QGC06590.1]
  FYB31_00680 [QGC03576.1]
CE4
  FYB31_03515 [QGC04093.1]
CE4+GH153
  FYB31_10295 (PgaB) [QGC05269.1]
CE11
  FYB31_19060 [QGC06847.1]
CBM48+GH13
  FYB31_07355 (GlgB) [QGC04768.1]
CBM50
  FYB31_06565 [QGC04635.1]
  FYB31_00115 [QGC03468.1]
  FYB31_02575 (LysM) [QGC03925.1]